One subsystem of EMBL GEMs Carboxydothermus hydrogenoformans Z 2901, a genome-scale metabolic model of Carboxydothermus hydrogenoformans Z 2901: 71 reactions and 12 genes.
The model file names no subsystems; reactions are grouped by the subsystem or pathway that their identifiers have in BiGG, VMH, KEGG or MetaCyc, so a group may be only a fragment of its pathway.

reaction | equation | compartment | EC | gene rule | PMID
Acyl-(acyl carrier protein):phosphate acyltransferase (C12:0) | Dodecanoyl-ACP (n-C12:0ACP) + H+ + Phosphate => Acyl carrier protein + Dodecanoly-phosphate (n-C12:0) | cytosol | - | WP_011344358.1 or (WP_011344353.1 and WP_011345265.1) | -
Acyl-phosphate:glycerol-3-phosphate acyltransferase (C12:0) | Dodecanoly-phosphate (n-C12:0) + Glycerol 3-phosphate => 1-dodecanoyl-sn-glycerol 3-phosphate + H+ + Phosphate | cytosol | - | WP_011344810.1 | -
1-tetradecanoyl-sn-glycerol 3-phosphate O-acyltransferase (n-C12:0) | 1-dodecanoyl-sn-glycerol 3-phosphate + Dodecanoyl-ACP (n-C12:0ACP) => Acyl carrier protein + 1,2-didodecanoyl-sn-glycerol 3-phosphate | cytosol | 2.3.1.51 | - | -
CDP-diacylglycerol synthetase (n-C12:0) | CTP + H+ + 1,2-didodecanoyl-sn-glycerol 3-phosphate => CDP-1,2-didodecanoylglycerol + Diphosphate | cytosol | 2.7.7.41 | WP_011344674.1 or WP_083757299.1 | -
Phosphatidylserine syntase (n-C12:0) | CDP-1,2-didodecanoylglycerol + L-Serine => CMP + H+ + Phosphatidylserine (didodecanoyl, n-C12:0) | cytosol | 2.7.8.8 | WP_011343845.1 | -
Phosphatidylserine decarboxylase (n-C12:0) | H+ + Phosphatidylserine (didodecanoyl, n-C12:0) => CO2 + Phosphatidylethanolamine (didodecanoyl, n-C12:0) | cytosol | 4.1.1.65 | WP_011343844.1 | -
Acyl-(acyl carrier protein):phosphate acyltransferase (C14:0) | H+ + Myristoyl-ACP (n-C14:0ACP) + Phosphate => Acyl carrier protein + Tetradecanoyl-phosphate (n-C14:0) | cytosol | - | WP_011344358.1 or (WP_011344353.1 and WP_011345265.1) | -
Acyl-phosphate:glycerol-3-phosphate acyltransferase (C14:0) | Glycerol 3-phosphate + Tetradecanoyl-phosphate (n-C14:0) => 1-tetradecanoyl-sn-glycerol 3-phosphate + H+ + Phosphate | cytosol | - | WP_011344810.1 | -
1-tetradecanoyl-sn-glycerol 3-phosphate O-acyltransferase (n-C14:0) | 1-tetradecanoyl-sn-glycerol 3-phosphate + Myristoyl-ACP (n-C14:0ACP) => Acyl carrier protein + 1,2-ditetradecanoyl-sn-glycerol 3-phosphate | cytosol | 2.3.1.51 | - | -
CDP-diacylglycerol synthetase (n-C14:0) | CTP + H+ + 1,2-ditetradecanoyl-sn-glycerol 3-phosphate => CDP-1,2-ditetradecanoylglycerol + Diphosphate | cytosol | 2.7.7.41 | WP_011344674.1 or WP_083757299.1 | -
Phosphatidylserine syntase (n-C14:0) | CDP-1,2-ditetradecanoylglycerol + L-Serine => CMP + H+ + Phosphatidylserine (ditetradecanoyl, n-C14:0) | cytosol | - | WP_011343845.1 | -
Phosphatidylserine decarboxylase (n-C14:0) | H+ + Phosphatidylserine (ditetradecanoyl, n-C14:0) => CO2 + Phosphatidylethanolamine (ditetradecanoyl, n-C14:0) | cytosol | - | WP_011343844.1 | -
Phosphatidate phosphatase (n-C14:0) | H2O + 1,2-ditetradecanoyl-sn-glycerol 3-phosphate => 1,2-Diacyl-sn-glycerol (ditetradecanoyl, n-C14:0) + Phosphate | cytosol | - | - | -
Diacylglycerol kinase (n-C14:0) | 1,2-Diacyl-sn-glycerol (ditetradecanoyl, n-C14:0) + ATP => ADP + H+ + 1,2-ditetradecanoyl-sn-glycerol 3-phosphate | cytosol | - | WP_011343365.1 | -
Acyl-(acyl carrier protein):phosphate acyltransferase (C14:1) | H+ + Phosphate + Cis-tetradec-7-enoyl-[acyl-carrier protein] (n-C14:1) => Acyl carrier protein + Tetradecanoyl-phosphate (n-C14:1) | cytosol | - | WP_011344358.1 or (WP_011344353.1 and WP_011345265.1) | -
Acylphosphatase (C14:1) | H2O + Tetradecanoyl-phosphate (n-C14:1) => 2 H+ + Phosphate + Tetradecenoate (n-C14:1) | cytosol | - | - | -
Acyl-(acyl carrier protein):phosphate acyltransferase (C16:0) | H+ + Palmitoyl-ACP (n-C16:0ACP) + Phosphate => Acyl carrier protein + Hexadecanoyl-phosphate (n-C16:0) | cytosol | - | WP_011344358.1 or (WP_011344353.1 and WP_011345265.1) | -
Acyl-phosphate:glycerol-3-phosphate acyltransferase (C16:0) | Glycerol 3-phosphate + Hexadecanoyl-phosphate (n-C16:0) => 1-hexadecanoyl-sn-glycerol 3-phosphate + H+ + Phosphate | cytosol | - | WP_011344810.1 | -
1-hexadecanoyl-sn-glycerol 3-phosphate O-acyltransferase (n-C16:0) | 1-hexadecanoyl-sn-glycerol 3-phosphate + Palmitoyl-ACP (n-C16:0ACP) => Acyl carrier protein + 1,2-dihexadecanoyl-sn-glycerol 3-phosphate | cytosol | 2.3.1.51 | WP_011344818.1 | -
CDP-diacylglycerol synthetase (n-C16:0) | CTP + H+ + 1,2-dihexadecanoyl-sn-glycerol 3-phosphate => CDP-1,2-dihexadecanoylglycerol + Diphosphate | cytosol | 2.7.7.41 | WP_011344674.1 or WP_083757299.1 | -
Phosphatidylserine syntase (n-C16:0) | CDP-1,2-dihexadecanoylglycerol + L-Serine => CMP + H+ + Phosphatidylserine (dihexadecanoyl, n-C16:0) | cytosol | 2.7.8.8 | WP_011343845.1 | -
Phosphatidylserine decarboxylase (n-C16:0) | H+ + Phosphatidylserine (dihexadecanoyl, n-C16:0) => CO2 + Phosphatidylethanolamine (dihexadecanoyl, n-C16:0) | cytosol | 4.1.1.65 | WP_011343844.1 | -
Phosphatidate phosphatase (n-C16:0) | H2O + 1,2-dihexadecanoyl-sn-glycerol 3-phosphate => 1,2-Diacyl-sn-glycerol (dihexadecanoyl, n-C16:0) + Phosphate | cytosol | 3.1.3.4 | - | -
Diacylglycerol kinase (n-C16:0) | 1,2-Diacyl-sn-glycerol (dihexadecanoyl, n-C16:0) + ATP => ADP + H+ + 1,2-dihexadecanoyl-sn-glycerol 3-phosphate | cytosol | 2.7.1.107 | WP_011343365.1 | -
Acyl-(acyl carrier protein):phosphate acyltransferase (C16:1) | H+ + Cis-hexadec-9-enoyl-[acyl-carrier protein] (n-C16:1) + Phosphate => Acyl carrier protein + Hexadecanoyl-phosphate (n-C16:1) | cytosol | - | WP_011344358.1 or (WP_011344353.1 and WP_011345265.1) | -
Acyl-phosphate:glycerol-3-phosphate acyltransferase (C16:1) | Glycerol 3-phosphate + Hexadecanoyl-phosphate (n-C16:1) => 1-hexadec-9-enoyl-sn-glycerol 3-phosphate + H+ + Phosphate | cytosol | - | WP_011344810.1 | -
1-hexadec-7-enoyl-sn-glycerol 3-phosphate O-acyltransferase (n-C16:1) | 1-hexadec-9-enoyl-sn-glycerol 3-phosphate + Cis-hexadec-9-enoyl-[acyl-carrier protein] (n-C16:1) => Acyl carrier protein + 1,2-dihexadec-9-enoyl-sn-glycerol 3-phosphate | cytosol | 2.3.1.51 | WP_011344818.1 | -
CDP-diacylglycerol synthetase (n-C16:1) | CTP + H+ + 1,2-dihexadec-9-enoyl-sn-glycerol 3-phosphate => CDP-1,2-dihexadec-9-enoylglycerol + Diphosphate | cytosol | 2.7.7.41 | WP_011344674.1 or WP_083757299.1 | -
Phosphatidylserine syntase (n-C16:1) | CDP-1,2-dihexadec-9-enoylglycerol + L-Serine => CMP + H+ + Phosphatidylserine (dihexadec-9-enoyl, n-C16:1) | cytosol | 2.7.8.8 | WP_011343845.1 | -
Phosphatidylserine decarboxylase (n-C16:1) | H+ + Phosphatidylserine (dihexadec-9-enoyl, n-C16:1) => CO2 + Phosphatidylethanolamine (dihexadec-9enoyl, n-C16:1) | cytosol | 4.1.1.65 | WP_011343844.1 | -
Phosphatidate phosphatase (n-C16:1) | H2O + 1,2-dihexadec-9-enoyl-sn-glycerol 3-phosphate => 1,2-Diacyl-sn-glycerol (dihexadec-9-enoyl, n-C16:1) + Phosphate | cytosol | - | - | -
Diacylglycerol kinase (n-C16:1) | 1,2-Diacyl-sn-glycerol (dihexadec-9-enoyl, n-C16:1) + ATP => ADP + H+ + 1,2-dihexadec-9-enoyl-sn-glycerol 3-phosphate | cytosol | - | WP_011343365.1 | -
Acyl-(acyl carrier protein):phosphate acyltransferase (C18:0) | H+ + Octadecanoyl-ACP (n-C18:0ACP) + Phosphate => Acyl carrier protein + Octadecanoyl-phosphate (n-C18:0) | cytosol | - | WP_011344358.1 or (WP_011344353.1 and WP_011345265.1) | -
Acyl-phosphate:glycerol-3-phosphate acyltransferase (C18:0) | Glycerol 3-phosphate + Octadecanoyl-phosphate (n-C18:0) => 1-octadecanoyl-sn-glycerol 3-phosphate + H+ + Phosphate | cytosol | - | WP_011344810.1 | -
1-octadecanoyl-sn-glycerol 3-phosphate O-acyltransferase (n-C18:0) | 1-octadecanoyl-sn-glycerol 3-phosphate + Octadecanoyl-ACP (n-C18:0ACP) => Acyl carrier protein + 1,2-dioctadecanoyl-sn-glycerol 3-phosphate | cytosol | 2.3.1.51 | WP_011344818.1 | -
CDP-diacylglycerol synthetase (n-C18:0) | CTP + H+ + 1,2-dioctadecanoyl-sn-glycerol 3-phosphate => CDP-1,2-dioctadecanoylglycerol + Diphosphate | cytosol | 2.7.7.41 | WP_011344674.1 or WP_083757299.1 | -
Phosphatidylserine syntase (n-C18:0) | CDP-1,2-dioctadecanoylglycerol + L-Serine => CMP + H+ + Phosphatidylserine (dioctadecanoyl, n-C18:0) | cytosol | 2.7.8.8 | WP_011343845.1 | -
Phosphatidylserine decarboxylase (n-C18:0) | H+ + Phosphatidylserine (dioctadecanoyl, n-C18:0) => CO2 + Phosphatidylethanolamine (dioctadecanoyl, n-C18:0) | cytosol | 4.1.1.65 | WP_011343844.1 | -
Phosphatidate phosphatase (n-C18:0) | H2O + 1,2-dioctadecanoyl-sn-glycerol 3-phosphate => 1,2-Diacyl-sn-glycerol (dioctadecanoyl, n-C18:0) + Phosphate | cytosol | - | - | -
Diacylglycerol kinase (n-C18:0) | 1,2-Diacyl-sn-glycerol (dioctadecanoyl, n-C18:0) + ATP => ADP + H+ + 1,2-dioctadecanoyl-sn-glycerol 3-phosphate | cytosol | - | WP_011343365.1 | -
Acyl-(acyl carrier protein):phosphate acyltransferase (C18:1) | H+ + Cis-octadec-11-enoyl-[acyl-carrier protein] (n-C18:1) + Phosphate => Acyl carrier protein + Octadecanoyl-phosphate (n-C18:1) | cytosol | - | WP_011344358.1 or (WP_011344353.1 and WP_011345265.1) | -
Acyl-phosphate:glycerol-3-phosphate acyltransferase (C18:1) | Glycerol 3-phosphate + Octadecanoyl-phosphate (n-C18:1) => 1-octadec-11-enoyl-sn-glycerol 3-phosphate + H+ + Phosphate | cytosol | - | WP_011344810.1 | -
1-octadec-7-enoyl-sn-glycerol 3-phosphate O-acyltransferase (n-C18:1) | 1-octadec-11-enoyl-sn-glycerol 3-phosphate + Cis-octadec-11-enoyl-[acyl-carrier protein] (n-C18:1) => Acyl carrier protein + 1,2-dioctadec-11-enoyl-sn-glycerol 3-phosphate | cytosol | 2.3.1.51 | WP_011344818.1 | -
CDP-diacylglycerol synthetase (n-C18:1) | CTP + H+ + 1,2-dioctadec-11-enoyl-sn-glycerol 3-phosphate => CDP-1,2-dioctadec-11-enoylglycerol + Diphosphate | cytosol | 2.7.7.41 | WP_011344674.1 or WP_083757299.1 | -
Phosphatidylserine syntase (n-C18:1) | CDP-1,2-dioctadec-11-enoylglycerol + L-Serine => CMP + H+ + Phosphatidylserine (dioctadec-11-enoyl, n-C18:1) | cytosol | 2.7.8.8 | WP_011343845.1 | -
Phosphatidylserine decarboxylase (n-C18:1) | H+ + Phosphatidylserine (dioctadec-11-enoyl, n-C18:1) => CO2 + Phosphatidylethanolamine (dioctadec-11-enoyl, n-C18:1) | cytosol | 4.1.1.65 | WP_011343844.1 | -
Phosphatidate phosphatase (n-C18:1) | H2O + 1,2-dioctadec-11-enoyl-sn-glycerol 3-phosphate => 1,2-Diacyl-sn-glycerol (dioctadec-11-enoyl, n-C18:1) + Phosphate | cytosol | - | - | -
Diacylglycerol kinase (n-C18:1) | 1,2-Diacyl-sn-glycerol (dioctadec-11-enoyl, n-C18:1) + ATP => ADP + H+ + 1,2-dioctadec-11-enoyl-sn-glycerol 3-phosphate | cytosol | - | WP_011343365.1 | -
Lysophospholipase L2 (2-acylglycerophosphoethanolamine, n-C16:0) | 2-Acyl-sn-glycero-3-phosphoethanolamine (n-C16:0) + H2O => Sn-Glycero-3-phosphoethanolamine + H+ + Hexadecanoate (n-C16:0) | cytosol | 3.1.1.5 | WP_011343816.1 | -
Glycerophosphodiester phosphodiesterase (Glycerophosphoethanolamine) | Sn-Glycero-3-phosphoethanolamine + H2O => Ethanolamine + Glycerol 3-phosphate + H+ | cytosol | 3.1.4.46 | - | -
Glycerol-3-phosphate acyltransferase (C12:0) | Dodecanoyl-ACP (n-C12:0ACP) + Glycerol 3-phosphate => 1-dodecanoyl-sn-glycerol 3-phosphate + Acyl carrier protein | cytosol | 2.3.1.15 | WP_011344358.1 | -
Glycerol-3-phosphate acyltransferase (C14:0) | Glycerol 3-phosphate + Myristoyl-ACP (n-C14:0ACP) => 1-tetradecanoyl-sn-glycerol 3-phosphate + Acyl carrier protein | cytosol | 2.3.1.15 | WP_011344358.1 | -
Glycerol-3-phosphate acyltransferase (C16:0) | Glycerol 3-phosphate + Palmitoyl-ACP (n-C16:0ACP) => 1-hexadecanoyl-sn-glycerol 3-phosphate + Acyl carrier protein | cytosol | 2.3.1.15 | WP_011344358.1 or WP_011344810.1 | -
Glycerol-3-phosphate acyltransferase (C16:1) | Glycerol 3-phosphate + Cis-hexadec-9-enoyl-[acyl-carrier protein] (n-C16:1) => 1-hexadec-9-enoyl-sn-glycerol 3-phosphate + Acyl carrier protein | cytosol | 2.3.1.15 | WP_011344358.1 or WP_011344810.1 | -
Glycerol-3-phosphate acyltransferase (C18:0) | Glycerol 3-phosphate + Octadecanoyl-ACP (n-C18:0ACP) => 1-octadecanoyl-sn-glycerol 3-phosphate + Acyl carrier protein | cytosol | 2.3.1.15 | WP_011344358.1 or WP_011344810.1 | -
Glycerol-3-phosphate acyltransferase (C18:1) | Glycerol 3-phosphate + Cis-octadec-11-enoyl-[acyl-carrier protein] (n-C18:1) => 1-octadec-11-enoyl-sn-glycerol 3-phosphate + Acyl carrier protein | cytosol | 2.3.1.15 | WP_011344358.1 or WP_011344810.1 | -
Glycerol-3-phosphate dehydrogenase (NAD) | Glycerol 3-phosphate + NAD+ <=> Dihydroxyacetone phosphate + H+ + NADH | cytosol | 1.1.1.94 | WP_011344809.1 | -
Lysophospholipase L2 (2-acylglycerophosphoethanolamine, n-C18:0) | 2-Acyl-sn-glycero-3-phosphoethanolamine (n-C18:0) + H2O => Sn-Glycero-3-phosphoethanolamine + H+ + Octadecanoate (n-C18:0) | cytosol | 3.1.1.5 | WP_011343816.1 | -
Phospholipase A2 (phosphatidylethanolamine, n-C12:0) (periplasm) | H2O + Phosphatidylethanolamine (didodecanoyl, n-C12:0) => 1-Acyl-sn-glycero-3-phosphoethanolamine (n-C12:0) + Dodecanoate (n-C12:0) + H+ | periplasm | - | - | -
Lysophospholipase L1 (2-acylglycerophosphoethanolamine, n-C12:0) (periplasm) | 1-Acyl-sn-glycero-3-phosphoethanolamine (n-C12:0) + H2O => Dodecanoate (n-C12:0) + Sn-Glycero-3-phosphoethanolamine + H+ | periplasm | - | - | -
Phospholipase A2 (phosphatidylethanolamine, n-C14:0) (periplasm) | H2O + Phosphatidylethanolamine (ditetradecanoyl, n-C14:0) => 1-Acyl-sn-glycero-3-phosphoethanolamine (n-C14:0) + H+ + Tetradecanoate (n-C14:0) | periplasm | - | - | -
Lysophospholipase L1 (2-acylglycerophosphoethanolamine, n-C14:0) (periplasm) | 1-Acyl-sn-glycero-3-phosphoethanolamine (n-C14:0) + H2O => Sn-Glycero-3-phosphoethanolamine + H+ + Tetradecanoate (n-C14:0) | periplasm | - | - | -
Phospholipase A2 (phosphatidylethanolamine, n-C16:1) (periplasm) | H2O + Phosphatidylethanolamine (dihexadec-9enoyl, n-C16:1) => 1-Acyl-sn-glycero-3-phosphoethanolamine (n-C16:1) + H+ + Hexadecenoate (n-C16:1) | periplasm | - | - | -
Lysophospholipase L1 (2-acylglycerophosphoethanolamine, n-C16:1) (periplasm) | 1-Acyl-sn-glycero-3-phosphoethanolamine (n-C16:1) + H2O => Sn-Glycero-3-phosphoethanolamine + H+ + Hexadecenoate (n-C16:1) | periplasm | - | - | -
Phospholipase A2 (phosphatidylethanolamine, n-C18:0) (periplasm) | H2O + Phosphatidylethanolamine (dioctadecanoyl, n-C18:0) => 1-Acyl-sn-glycero-3-phosphoethanolamine (n-C18:0) + H+ + Octadecanoate (n-C18:0) | periplasm | - | - | -
Lysophospholipase L1 (2-acylglycerophosphoethanolamine, n-C18:0) (periplasm) | 1-Acyl-sn-glycero-3-phosphoethanolamine (n-C18:0) + H2O => Sn-Glycero-3-phosphoethanolamine + H+ + Octadecanoate (n-C18:0) | periplasm | - | - | -
Phospholipase A2 (phosphatidylethanolamine, n-C18:1) (periplasm) | H2O + Phosphatidylethanolamine (dioctadec-11-enoyl, n-C18:1) => 1-Acyl-sn-glycero-3-phosphoethanolamine (n-C18:1) + H+ + Octadecenoate (n-C18:1) | periplasm | - | - | -
Lysophospholipase L1 (2-acylglycerophosphoethanolamine, n-C18:1) (periplasm) | 1-Acyl-sn-glycero-3-phosphoethanolamine (n-C18:1) + H2O => Sn-Glycero-3-phosphoethanolamine + H+ + Octadecenoate (n-C18:1) | periplasm | - | - | -
Sulfite reductase | 5 H+ + 3 NADH + Sulfite => 3 H2O + Hydrogen sulfide + 3 NAD+ | cytosol | - | - | -
CDP-Diacylglycerol pyrophostatase (n-C14:1) | CDP-1,2-ditetradec-7-enoylglycerol + H2O => CMP + 2 H+ + 1,2-ditetradec-7-enoyl-sn-glycerol 3-phosphate | cytosol | 3.6.1.26 | - | -
CDP-diacylglycerol synthetase (n-C14:1) | CTP + H+ + 1,2-ditetradec-7-enoyl-sn-glycerol 3-phosphate => CDP-1,2-ditetradec-7-enoylglycerol + Diphosphate | cytosol | 2.7.7.41 | WP_011344674.1 | -

Subsystem: Glycerophospholipid metabolism